N-acetylneuraminate degradation in Embleya hyalina

Class: Amino-sugar metabolism. Proteins placed by automatic annotation (unreviewed entries).

Sub-pathway: D-fructose 6-phosphate from N-acetylneuraminate
Step 3 of 5: N-acylglucosamine-6-phosphate 2-epimerase (EC 5.1.3.9). Genes: nanE (EHYA_00764, A0A401YET4)
  an N-acyl-D-glucosamine 6-phosphate = an N-acyl-D-mannosamine 6-phosphate [RHEA:23932]
